Organism: Oryza sativa Japonica Group
Source: MapMan bin assignment (MapMan store resource 541)

Genes assigned to this bin (1):
- LOC4334495 (lipid phosphate phosphatase delta)

MapMan bin: Lipid metabolism > sphingolipid metabolism > sphingolipid phosphorylation > long-chain base phosphate metabolism > sphingoid long-chain base phosphate phosphatase (SPP1)
Identifier: 5.4.5.3.3
Parent bin: Lipid metabolism > sphingolipid metabolism > sphingolipid phosphorylation > long-chain base phosphate metabolism
